Organism: Arabidopsis thaliana

Ligands in cell-cell communication lists:
1. SEC10: listed by PlantPhoneDB; from STRING

Receptor: RABA1b